# DNA damage response > homologous recombination repair (HR) > BRCC DNA-damage response complex > component NBA1

Organism: Solanum lycopersicum
Source: MapMan bin assignment (PLAZA 5.0)

Genes assigned to this bin (1):
- LOC101267881 (uncharacterized LOC101267881)

Identifier: 14.3.2.5
Parent bin: DNA damage response > homologous recombination repair (HR) > BRCC DNA-damage response complex
